Pathway: Toluene degradation - Achromobacter ruhlandii SCCH3:ACH 33-1365
KEGG pathway aruh00623
Organism: Achromobacter ruhlandii SCCH3:ACH 33-1365
Genes are placed on KEGG's reference pathway by orthology. The organism may not use every step.
Only part of this genome's gene assignments is listed here.
Class: Metabolism > Xenobiotics biodegradation and metabolism

Reactions
3-Methyl-cis,cis-hexadienedioate => 4-Methylmuconolactone. 4-Methylmuconolactone <=> 3-Methyl-cis,cis-hexadienedioate (R05300, EC 5.5.1.1). Catalysed by muconate cycloisomerase: AruCF_3022.
3-Methyl-cis,cis-hexadienedioate <=> 3-Methylmuconolactone (R09229, EC 5.5.1.1). Catalysed by muconate cycloisomerase: AruCF_3022.
